Nitrogen metabolism - Agromyces protaetiae
KEGG pathway agf00910
Organism: Agromyces protaetiae (Prokaryotes > Bacteria > Actinomycetota > Agromyces)
Genes are placed on KEGG's reference pathway by orthology. The organism may not use every step.
Only part of this genome's gene assignments is listed here.
Class: Metabolism > Energy metabolism

## Reactions
  Ammonia => L-Glutamine. ATP + L-Glutamate + Ammonia <=> ADP + Orthophosphate + L-Glutamine (R00253, EC 6.3.1.2). Catalysed by glutamine synthetase: glnA (ET445_12805), ET445_12815.
  L-Glutamate <=> Ammonia. L-Glutamate + NADP+ + H2O <=> 2-Oxoglutarate + Ammonia + NADPH + H+ (R00248, EC 1.4.1.13, 1.4.1.4). Catalysed by glutamate dehydrogenase (NADP+): ET445_02645; glutamate synthase (NADPH) large chain: gltB (ET445_11900); glutamate synthase (NADPH) small chain: ET445_11905.
  L-Glutamine => L-Glutamate. 2 L-Glutamate + NADP+ <=> L-Glutamine + 2-Oxoglutarate + NADPH + H+ (R00114, EC 1.4.1.13). Catalysed by glutamate synthase (NADPH) large chain: gltB; glutamate synthase (NADPH) small chain: ET445_11905.
  CO2 => HCO3-. HCO3- + H+ <=> CO2 + H2O (R10092, EC 4.2.1.1). Catalysed by carbonic anhydrase: ET445_09215.
